Path2Models BMID000000141736: Fluorobenzoate degradation
Organism: Sclerotinia sclerotiorum (strain ATCC 18683 / 1980 / Ss-1)
2 reactions and 4 genes.
The model assigns no subsystems; reactions are grouped by the KEGG pathway of their KEGG reaction, so a group may be only a fragment of its pathway. Arrows are two-way because the pipeline did not curate directions.

1. 4-fluorocatechol:oxygen 1,2-oxidoreductase, EC 1.13.11.1
   2 H(+) + 3-Fluoro-cis,cis-muconate <=> dioxygen + 4-Fluorocatechol  (intracellular)
   Genes: SS1G_02776 or SS1G_13312

2. 4-fluoromuconolactone lactonohydrolase, EC 3.1.1.45
   H2O + 4-Fluoromuconolactone <=> 2 H(+) + maleylacetate + fluoride  (intracellular)
   Genes: SS1G_05962 or SS1G_11462